# Folate transport and metabolism - Segniliparus rotundus
KEGG pathway srt04981
Organism: Segniliparus rotundus (Prokaryotes > Bacteria > Actinomycetota > Segniliparus)
Derived from the reference map by orthology, which does not show that the pathway is active here.
Class: Organismal Systems > Digestive system

Genes:
* Srot_0509: 5-formyltetrahydrofolate cyclo-ligase [K01934; EC 6.3.3.2]
* Srot_1991: dihydrofolate reductase region [K00287; EC 1.5.1.3]
* Srot_2593: Glycine hydroxymethyltransferase [K00600; EC 2.1.2.1]
* Srot_1992: thymidylate synthase [K00560; EC 2.1.1.45]
